AMP biosynthesis via salvage pathway in Ectothiorhodospira magna

Class: Purine metabolism. Proteins placed by automatic annotation (unreviewed entries).

Sub-pathway: AMP from ADP
Step 1 of 1: adenylate kinase (EC 2.7.4.3). Genes: adk (SAMN05421693_102121, A0A1H8ZF83)
  AMP + ATP = 2 ADP [RHEA:12973]
